EMBL GEMs Kitasatospora purpeofusca NRRL B 1817: Oxidative Phosphorylation
Organism: Kitasatospora purpeofusca NRRL B 1817
17 reactions and 26 genes.
The model file names no subsystems; reactions are grouped by the subsystem or pathway that their identifiers have in BiGG, VMH, KEGG or MetaCyc, so a group may be only a fragment of its pathway.

reaction | equation | compartment | EC | gene rule | PMID
Calcium transport via ABC system | ATP [cytosol] + H2O [cytosol] + Calcium [extracellular space] => ADP [cytosol] + Calcium [cytosol] + H+ [cytosol] + Phosphate [cytosol] | several | 3.6.3.8 | WP_030397194.1 | -
Cytochrome oxidase bo3 (ubiquinol-8: 2.5 protons) | 2.5 H+ [cytosol] + 0.5 O2 [cytosol] + Ubiquinol-8 [cytosol] => H2O [cytosol] + Ubiquinone-8 [cytosol] + 2.5 H+ [extracellular space] | several | - | - | -
Glucose dehydrogenase (ubiquinone-8 as acceptor) (periplasm) | Ubiquinone-8 [cytosol] + D-Glucose [periplasm] + H2O [periplasm] => Ubiquinol-8 [cytosol] + D-Gluconate [periplasm] + H+ [periplasm] | several | - | WP_030391827.1 or WP_030393048.1 | -
L-Lactate dehydrogenase (ubiquinone) | L-Lactate + Ubiquinone-8 => Pyruvate + Ubiquinol-8 | cytosol | 1.1.2.3 | WP_078879875.1 or (WP_030393935.1 and WP_030393936.1 and WP_030393937.1) | -
Pyruvate oxidase | H2O + Pyruvate + Ubiquinone-8 => Acetate + CO2 + Ubiquinol-8 | cytosol | - | WP_094745725.1 | -
L-Lactate dehydrogenase (menaquinone) | L-Lactate + Menaquinone 8 => Menaquinol 8 + Pyruvate | cytosol | 1.1.2.3 | WP_078879875.1 or (WP_030393935.1 and WP_030393936.1 and WP_030393937.1) | -
NADH dehydrogenase (menaquinone-8 & 0 protons) | H+ + Menaquinone 8 + NADH => Menaquinol 8 + NAD+ | cytosol | - | WP_030397978.1 | -
NADH dehydrogenase (ubiquinone-8 ) | H+ + NADH + Ubiquinone-8 => NAD+ + Ubiquinol-8 | cytosol | - | OG715_RS35430 [WP_030397879_1] | -
NADPH Quinone Reductase (Ubiquinone-8) | H+ + NADPH + Ubiquinone-8 => NADP+ + Ubiquinol-8 | cytosol | - | WP_030391208.1 or WP_030391723.1 | -
NADPH Quinone Reductase (Menaquinone-8) | H+ + Menaquinone 8 + NADPH => Menaquinol 8 + NADP+ | cytosol | - | WP_030391723.1 or WP_030397978.1 | -
NADPH Quinone Reductase (2-Demethylmenaquinone-8) | 2-Demethylmenaquinone 8 + H+ + NADPH => 2-Demethylmenaquinol 8 + NADP+ | cytosol | - | WP_030391723.1 | -
Nitrite Reductase (NADH) | 5 H+ + 3 NADH + Nitrite => 2 H2O + 3 NAD+ + Ammonium | cytosol | 1.7.1.4 | (WP_030396343.1 and WP_063764313.1) or (WP_030391289.1 and WP_030396343.1 and WP_063764313.1) | -
QRr | H+ + NADPH + Ubiquinone => NADP+ + Ubiquinol | cytosol | - | WP_030392462.1 | -
Tetrathionate Dehydrogenase ubiquinone 8  periplasm | Ubiquinol-8 [cytosol] + Tetrathionate [periplasm] => Ubiquinone-8 [cytosol] + 2 H+ [periplasm] + 2 Thiosulfate [periplasm] | several | - | - | -
Thioredoxin reductase (NADPH) | H+ + NADPH + Oxidized thioredoxin => NADP+ + Reduced thioredoxin | cytosol | 1.8.1.9 | WP_030391110.1 or WP_030392430.1 or WP_037779172.1 | -
CYO1a | 2 H+ [cytosol] + 2 Ferricytochrome c [cytosol] + Ubiquinol [cytosol] => 2 H+ [extracellular space] + 2 Ferrocytochrome c C42H53FeN8O6S2 [cytosol] + Ubiquinone [cytosol] | several | - | WP_030391507.1 and WP_030391508.1 and WP_030391509.1 | -
CYO1b | 0.5 O2 + 2 Ferrocytochrome c C42H53FeN8O6S2 => H2O + 2 Ferricytochrome c | cytosol | - | WP_030301107.1 and ctaD [WP_030391513_1] and WP_030391514.1 and WP_030394959.1 | -